ecModel_batch_curated (Yeast-Species-GEMs, ec_Saccharomyces_eubayanus_GEM): Reactions with no subsystem (part 2 of 19)
Organism: Saccharomyces eubayanus
3516 reactions and 650 genes.

reaction | equation | compartment | EC | gene rule | PMID
N-Acyl-Aliphatic-L-Amino Acid Amidohydrolase | H2O + N(alpha)-acetyl-L-methionine -> acetate + L-methionine | cytoplasm | 3.5.1.14 | - | -
acetate transport | acetate [cytoplasm] -> acetate [extracellular] | several | - | A0A0L8RD91_SACEU or A0A0L8RMI8_SACEU | -
acetate transport (reversible) | acetate [extracellular] -> acetate [cytoplasm] | several | - | A0A0L8RD91_SACEU or A0A0L8RMI8_SACEU | -
acetate transport | acetate [cytoplasm] -> acetate [nucleus] | several | - | - | -
acetate transport (reversible) | acetate [nucleus] -> acetate [cytoplasm] | several | - | - | -
Carboxylic ester hydrolases | acetate + H+ + Hydroquinone -> H2O + 4-hydroxyphenyl acetate | cytoplasm | 3.1.1.-, 3.1.1.2 | - | -
acetate transport | acetate [cytoplasm] -> acetate [endoplasmic reticulum] | several | - | - | -
acetate transport (reversible) | acetate [endoplasmic reticulum] -> acetate [cytoplasm] | several | - | - | -
N-Acetylmethionine transport via proton symport (reversible) | H+ [cytoplasm] + N(alpha)-acetyl-L-methionine [cytoplasm] -> H+ [extracellular] + N(alpha)-acetyl-L-methionine [extracellular] | several | - | - | -
N-Acetylmethionine transport via proton symport | H+ [extracellular] + N(alpha)-acetyl-L-methionine [extracellular] -> H+ [cytoplasm] + N(alpha)-acetyl-L-methionine [cytoplasm] | several | - | - | -
Methionine aminopeptidase 2 (MAP 2) (MetAP 2) (EC 3.4.11.18) (Peptidase M) (reversible) (arm) | L-methionine + L-alanine -> pmet_r_4156_REV | vacuole | - | A0A0L8RNN1_SACEU or A0A0L8RFD1_SACEU | -
Methionine aminopeptidase 2 (MAP 2) (MetAP 2) (EC 3.4.11.18) (Peptidase M) (reversible) (No1) | 1.177e-05 prot_A0A0L8RNN1 [cytoplasm] + pmet_r_4156_REV [vacuole] -> H2O [vacuole] + Met-Ala [vacuole] | several | - | A0A0L8RNN1_SACEU | -
Met-Ala transport via proton symport (cytosol to vacuole) (reversible) | H+ [vacuole] + Met-Ala [vacuole] -> H+ [cytoplasm] + Met-Ala [cytoplasm] | several | - | - | -
Met-Ala transport via proton symport (cytosol to vacuole) | H+ [cytoplasm] + Met-Ala [cytoplasm] -> H+ [vacuole] + Met-Ala [vacuole] | several | - | - | -
Methionine aminopeptidase 2 (MAP 2) (MetAP 2) (EC 3.4.11.18) (Peptidase M) (arm) | H2O + Met-Ala -> pmet_r_4156 | vacuole | - | A0A0L8RNN1_SACEU or A0A0L8RFD1_SACEU | -
Methionine aminopeptidase 2 (MAP 2) (MetAP 2) (EC 3.4.11.18) (Peptidase M) (No1) | pmet_r_4156 [vacuole] + 1.177e-05 prot_A0A0L8RNN1 [cytoplasm] -> L-methionine [vacuole] + L-alanine [vacuole] | several | - | A0A0L8RNN1_SACEU | -
Vacuolar aminopeptidase 1 (EC 3.4.11.22) (Aminopeptidase yscI) (Leucine aminopeptidase IV) (LAPIV) (Lysosomal aminopeptidase III) (Polypeptidase) (Vacuolar aminopeptidase I) (reversible) | L-alanine + L-glycine -> H2O + Ala-Gly | vacuole | 3.4.11.22 | A0A0L8RFJ7_SACEU | -
Vacuolar aminopeptidase 1 (EC 3.4.11.22) (Aminopeptidase yscI) (Leucine aminopeptidase IV) (LAPIV) (Lysosomal aminopeptidase III) (Polypeptidase) (Vacuolar aminopeptidase I) | H2O + Ala-Gly -> L-alanine + L-glycine | vacuole | 3.4.11.22 | A0A0L8RFJ7_SACEU | -
Vacuolar aminopeptidase 1 (EC 3.4.11.22) (Aminopeptidase yscI) (Leucine aminopeptidase IV) (LAPIV) (Lysosomal aminopeptidase III) (Polypeptidase) (Vacuolar aminopeptidase I) (reversible) | L-leucine + L-alanine -> H2O + Ala-Leu | vacuole | 3.4.11.22 | A0A0L8RFJ7_SACEU | -
Vacuolar aminopeptidase 1 (EC 3.4.11.22) (Aminopeptidase yscI) (Leucine aminopeptidase IV) (LAPIV) (Lysosomal aminopeptidase III) (Polypeptidase) (Vacuolar aminopeptidase I) | H2O + Ala-Leu -> L-leucine + L-alanine | vacuole | 3.4.11.22 | A0A0L8RFJ7_SACEU | -
L-alanine transport in via proton symport (reversible) | H+ [vacuole] + L-alanine [vacuole] -> H+ [cytoplasm] + L-alanine [cytoplasm] | several | - | - | -
L-alanine transport in via proton symport | H+ [cytoplasm] + L-alanine [cytoplasm] -> H+ [vacuole] + L-alanine [vacuole] | several | - | - | -
L-alanine transport (reversible) | H+ [cytoplasm] + L-alanine [cytoplasm] -> H+ [extracellular] + L-alanine [extracellular] | several | - | A0A0L8RBK6_SACEU or A0A0L8RK29_SACEU or A0A0L8RN80_SACEU or A0A0L8RI56_SACEU or A0A0L8RFY0_SACEU or A0A0L8RMB0_SACEU or A0A0L8RL44_SACEU or A0A0L8RE62_SACEU or A0A0L8RPE7_SACEU or A0A0L8RE62_SACEU or A0A0L8R9H1_SACEU or A0A0L8RMK4_SACEU | -
L-alanine transport | H+ [extracellular] + L-alanine [extracellular] -> H+ [cytoplasm] + L-alanine [cytoplasm] | several | - | A0A0L8RBK6_SACEU or A0A0L8RK29_SACEU or A0A0L8RN80_SACEU or A0A0L8RI56_SACEU or A0A0L8RFY0_SACEU or A0A0L8RMB0_SACEU or A0A0L8RL44_SACEU or A0A0L8RE62_SACEU or A0A0L8RPE7_SACEU or A0A0L8RE62_SACEU or A0A0L8R9H1_SACEU or A0A0L8RMK4_SACEU | -
Ala-Leu transport via proton symport (cytosol to vacuole) (reversible) | H+ [vacuole] + Ala-Leu [vacuole] -> H+ [cytoplasm] + Ala-Leu [cytoplasm] | several | - | - | -
Ala-Leu transport via proton symport (cytosol to vacuole) | H+ [cytoplasm] + Ala-Leu [cytoplasm] -> H+ [vacuole] + Ala-Leu [vacuole] | several | - | - | -
Ala-Leu transport via proton symport (extracellular to cytosol) (reversible) | H+ [cytoplasm] + Ala-Leu [cytoplasm] -> H+ [extracellular] + Ala-Leu [extracellular] | several | - | A0A0L8RHU6_SACEU or A0A0L8RG23_SACEU | -
Ala-Leu transport via proton symport (extracellular to cytosol) | H+ [extracellular] + Ala-Leu [extracellular] -> H+ [cytoplasm] + Ala-Leu [cytoplasm] | several | - | A0A0L8RHU6_SACEU or A0A0L8RG23_SACEU | -
Glycine transport (vacuole) (reversible) | H+ [vacuole] + L-glycine [vacuole] -> H+ [cytoplasm] + L-glycine [cytoplasm] | several | - | - | -
glycine transport | L-glycine [cytoplasm] -> L-glycine [mitochondrion] | several | - | A0A0L8RAZ0_SACEU | -
glycine transport (reversible) | L-glycine [mitochondrion] -> L-glycine [cytoplasm] | several | - | A0A0L8RAZ0_SACEU | -
thiazole phosphate synthesis (ribose 5-phosphate) | H+ + L-cysteine + L-glycine + O-acetyl-L-homoserine + ribose-5-phosphate -> 4-methyl-5-(2-phosphonooxyethyl)thiazole + acetate + ammonium + CO2 + gamma-aminobutyrate + 3 H2O + pyruvate | cytoplasm | - | - | -
thiazole phosphate synthesis (xylulose 5-phosphate) | D-xylulose 5-phosphate + H+ + L-cysteine + L-glycine + O-acetyl-L-homoserine -> 4-methyl-5-(2-phosphonooxyethyl)thiazole + acetate + ammonium + CO2 + gamma-aminobutyrate + 3 H2O + pyruvate | cytoplasm | - | - | -
Glycine transport (vacuole) | H+ [cytoplasm] + L-glycine [cytoplasm] -> H+ [vacuole] + L-glycine [vacuole] | several | - | - | -
glycine transport (reversible) | H+ [cytoplasm] + L-glycine [cytoplasm] -> H+ [extracellular] + L-glycine [extracellular] | several | - | A0A0L8RBK6_SACEU or A0A0L8RK29_SACEU or A0A0L8RN80_SACEU or A0A0L8RI56_SACEU or A0A0L8RFY0_SACEU or A0A0L8RMB0_SACEU or A0A0L8RL44_SACEU or A0A0L8RE62_SACEU or A0A0L8RPE7_SACEU or A0A0L8RE62_SACEU or A0A0L8R9H1_SACEU or A0A0L8RMK4_SACEU | -
glycine transport | H+ [extracellular] + L-glycine [extracellular] -> H+ [cytoplasm] + L-glycine [cytoplasm] | several | - | A0A0L8RBK6_SACEU or A0A0L8RK29_SACEU or A0A0L8RN80_SACEU or A0A0L8RI56_SACEU or A0A0L8RFY0_SACEU or A0A0L8RMB0_SACEU or A0A0L8RL44_SACEU or A0A0L8RE62_SACEU or A0A0L8RPE7_SACEU or A0A0L8RE62_SACEU or A0A0L8R9H1_SACEU or A0A0L8RMK4_SACEU | -
L-cysteinylglycine dipeptidase (reversible) | L-cysteine + L-glycine -> H2O + L-cysteinylglycine | cytoplasm | 3.4.13.- | A0A0L8RL25_SACEU | -
L-cysteinylglycine dipeptidase | H2O + L-cysteinylglycine -> L-cysteine + L-glycine | cytoplasm | 3.4.13.- | A0A0L8RL25_SACEU | -
L-cystine transport (reversible) | H+ [cytoplasm] + L-cysteine [cytoplasm] -> H+ [extracellular] + L-cysteine [extracellular] | several | - | A0A0L8RK29_SACEU or A0A0L8RN80_SACEU or A0A0L8RI56_SACEU or A0A0L8RFY0_SACEU or A0A0L8RMB0_SACEU or A0A0L8RL44_SACEU or A0A0L8RE62_SACEU or A0A0L8RPE7_SACEU or A0A0L8RE62_SACEU or A0A0L8RMK4_SACEU | -
L-cystine transport | H+ [extracellular] + L-cysteine [extracellular] -> H+ [cytoplasm] + L-cysteine [cytoplasm] | several | - | A0A0L8RK29_SACEU or A0A0L8RN80_SACEU or A0A0L8RI56_SACEU or A0A0L8RFY0_SACEU or A0A0L8RMB0_SACEU or A0A0L8RL44_SACEU or A0A0L8RE62_SACEU or A0A0L8RPE7_SACEU or A0A0L8RE62_SACEU or A0A0L8RMK4_SACEU | -
Amino-Acid N-Acetyltransferase (reversible) | acetyl-CoA + L-cysteine -> CoA + H+ + N-acetyl-L-cysteine | cytoplasm | - | - | -
Amino-Acid N-Acetyltransferase | CoA + H+ + N-acetyl-L-cysteine -> acetyl-CoA + L-cysteine | cytoplasm | - | - | -
alcohol acetyltransferase (2-methylbutanol) | 2-methylbutanol + acetyl-CoA -> 2-methylbutyl acetate + CoA | cytoplasm | 2.3.1.84 | A0A0L8RBU6_SACEU or A0A0L8RJK1_SACEU | -
2-methylbutyl transport | 2-methylbutyl acetate [cytoplasm] -> 2-methylbutyl acetate [extracellular] | several | - | - | -
alcohol acetyltransferase (ethanol) | acetyl-CoA + ethanol -> CoA + ethyl acetate | cytoplasm | 2.3.1.84 | A0A0L8RBU6_SACEU or A0A0L8RJK1_SACEU | -
acetic ester transport | ethyl acetate [cytoplasm] -> ethyl acetate [extracellular] | several | - | - | -
alcohol acetyltransferase (isoamyl alcohol) | acetyl-CoA + isoamylol -> CoA + isoamyl acetate | cytoplasm | 2.3.1.84 | A0A0L8RBU6_SACEU or A0A0L8RJK1_SACEU | -
isoamyl acetate transport | isoamyl acetate [cytoplasm] -> isoamyl acetate [extracellular] | several | - | - | -
alcohol acetyltransferase (isobutyl alcohol) | acetyl-CoA + isobutanol -> CoA + isobutyl acetate | cytoplasm | 2.3.1.84 | A0A0L8RBU6_SACEU or A0A0L8RJK1_SACEU | -
isobutyl acetate transport | isobutyl acetate [cytoplasm] -> isobutyl acetate [extracellular] | several | - | - | -
alcohol acetyltransferase (phenylethanol alcohol) | 2-phenylethanol + acetyl-CoA -> CoA + phenethyl acetate | cytoplasm | 2.3.1.84 | A0A0L8RBU6_SACEU or A0A0L8RJK1_SACEU | -
phenethyl acetate transport | phenethyl acetate [cytoplasm] -> phenethyl acetate [extracellular] | several | - | - | -
serine O-acetyltransferase | acetyl-CoA + L-serine -> CoA + O-acetyl-L-serine | cytoplasm | - | (A0A0L8RLG1_SACEU and A0A0L8RJZ1_SACEU and A0A0L8RBE4_SACEU) or (A0A0L8RLG1_SACEU and A0A0L8RJZ1_SACEU) | -
acetyl-CoA transport | acetyl-CoA [cytoplasm] -> acetyl-CoA [nucleus] | several | - | - | -
acetyl-CoA transport (reversible) | acetyl-CoA [nucleus] -> acetyl-CoA [cytoplasm] | several | - | - | -
spermidine acetyltransferase | acetyl-CoA + spermidine -> CoA + H+ + N(1)-acetylspermidine | cytoplasm | - | - | -
D-amino-acid N-acetyltransferase HPA3 (DNT) (EC 2.3.1.36) (EC 2.3.1.48) (Histone and other protein acetyltransferase 3) | acetyl-CoA + [protein]-L-lysine -> CoA + H+ + [protein]-N(6)-acetyl-L-lysine | cytoplasm | 2.3.1.36, 2.3.1.48 | A0A0L8RK70_SACEU or A0A0L8RAL4_SACEU | -
D-amino-acid N-acetyltransferase HPA3 (DNT) (EC 2.3.1.36) (EC 2.3.1.48) (Histone and other protein acetyltransferase 3) (reversible) | CoA + H+ + [protein]-N(6)-acetyl-L-lysine -> acetyl-CoA + [protein]-L-lysine | cytoplasm | 2.3.1.36, 2.3.1.48 | A0A0L8RK70_SACEU or A0A0L8RAL4_SACEU | -
Acetylcysteine transport via proton symport (reversible) | H+ [cytoplasm] + N-acetyl-L-cysteine [cytoplasm] -> H+ [extracellular] + N-acetyl-L-cysteine [extracellular] | several | - | - | -
Acetylcysteine transport via proton symport | H+ [extracellular] + N-acetyl-L-cysteine [extracellular] -> H+ [cytoplasm] + N-acetyl-L-cysteine [cytoplasm] | several | - | - | -
MNXR97026 | ATP [cytoplasm] + H2O [cytoplasm] + L-cysteine [extracellular] -> ADP [cytoplasm] + H+ [cytoplasm] + L-cysteine [cytoplasm] + phosphate [cytoplasm] | several | 3.6.3.21 | A0A0L8RFJ3_SACEU | -
Cys-Gly metallodipeptidase DUG1 (EC 3.4.13.-) (Deficient in utilization of glutathione protein 1) (GSH degradosomal complex subunit DUG1) (reversible) | L-glycine + S-Substituted L-cysteine -> H2O + R-S-Cysteinylglycine | cytoplasm | 3.4.13.- | A0A0L8RL25_SACEU | -
Cys-Gly metallodipeptidase DUG1 (EC 3.4.13.-) (Deficient in utilization of glutathione protein 1) (GSH degradosomal complex subunit DUG1) | H2O + R-S-Cysteinylglycine -> L-glycine + S-Substituted L-cysteine | cytoplasm | 3.4.13.- | A0A0L8RL25_SACEU | -
Thiamine thiazole synthase (Thiazole biosynthetic enzyme) (No1) | L-glycine + NAD + Sulfur donor + 9.5785e-05 prot_A0A0L8RJL2 -> 3 H2O + nicotinamide + ADP-5-ethyl-4-methylthiazole-2-carboxylate | cytoplasm | - | A0A0L8RJL2_SACEU | -
nicotinamide diffusion | nicotinamide [cytoplasm] -> nicotinamide [nucleus] | several | - | - | -
nicotinamide diffusion (reversible) | nicotinamide [nucleus] -> nicotinamide [cytoplasm] | several | - | - | -
nicotinamide N-methyltransferase (No1) | nicotinamide + S-adenosyl-L-methionine + 3.9683e-05 prot_A0A0L8REW0 -> 1-methylnicotinamide + S-adenosyl-L-homocysteine | cytoplasm | - | A0A0L8REW0_SACEU | -
S-adenosyl-L-homocysteine transport | S-adenosyl-L-homocysteine [cytoplasm] -> S-adenosyl-L-homocysteine [mitochondrion] | several | - | - | -
S-adenosyl-L-homocysteine transport (reversible) | S-adenosyl-L-homocysteine [mitochondrion] -> S-adenosyl-L-homocysteine [cytoplasm] | several | - | - | -
S-adenosyl-L-homocysteine transport, cytoplasm-ER membrane | S-adenosyl-L-homocysteine [cytoplasm] -> S-adenosyl-L-homocysteine [endoplasmic reticulum membrane] | several | - | - | -
S-adenosyl-L-homocysteine transport, cytoplasm-ER membrane (reversible) | S-adenosyl-L-homocysteine [endoplasmic reticulum membrane] -> S-adenosyl-L-homocysteine [cytoplasm] | several | - | - | -
S-Adenosyl-L-methionine:protein-C-terminal-S-farnesyl-L-cysteine O-methyltransferase (reversible) (No1) | S-adenosyl-L-homocysteine + Protein C-terminal S-farnesyl-L-cysteine methyl ester + 0.00022222 prot_A0A0L8RQ05 -> S-adenosyl-L-methionine + Protein C-terminal S-farnesyl-L-cysteine | cytoplasm | - | A0A0L8RQ05_SACEU | -
3-isopropylmalate 3-methyltransferase | (2R,3S)-3-isopropylmalate + S-adenosyl-L-methionine -> 3-hydroxy-2-isopropyl-4-methoxy-4-oxobutanoate + S-adenosyl-L-homocysteine | cytoplasm | 2.1.1.145 | A0A0L8RIL0_SACEU | -
diphthine synthase | 2-(3-amino-3-carboxypropyl)-L-histidine + S-adenosyl-L-methionine -> 2-[3-carboxy-3-(methylammonio)propyl]-L-histidine + H+ + S-adenosyl-L-homocysteine | cytoplasm | 2.1.1.314 | A0A0L8RF83_SACEU | -
hnRNP arginine N-methyltransferase | L-histidine + S-adenosyl-L-methionine -> H+ + N(pros)-methyl-L-histidine + S-adenosyl-L-homocysteine | cytoplasm | 2.1.1.- | A0A0L8RLY6_SACEU | -
trans-aconitate 3-methyltransferase | S-adenosyl-L-methionine + trans-aconitate -> (2E)-3-(methoxycarbonyl)pent-2-enedioic acid + S-adenosyl-L-homocysteine | cytoplasm | 2.1.1.145 | A0A0L8RIL0_SACEU | -
S-adenosyl-L-methionine transport | S-adenosyl-L-methionine [cytoplasm] -> S-adenosyl-L-methionine [mitochondrion] | several | - | A0A0L8RCR7_SACEU | -
S-adenosyl-L-methionine transport (reversible) | S-adenosyl-L-methionine [mitochondrion] -> S-adenosyl-L-methionine [cytoplasm] | several | - | A0A0L8RCR7_SACEU | -
cholestenol delta-isomerase, lumped reaction | oxygen + S-adenosyl-L-methionine + zymosterol -> ergosta-5,7,22,24(28)-tetraen-3beta-ol + H+ + 2 H2O + S-adenosyl-L-homocysteine | cytoplasm | - | - | -
ergosta-5,6,22,24,(28)-tetraen-3beta-ol transport | ergosta-5,7,22,24(28)-tetraen-3beta-ol [cytoplasm] -> ergosta-5,7,22,24(28)-tetraen-3beta-ol [endoplasmic reticulum] | several | - | - | -
ergosta-5,6,22,24,(28)-tetraen-3beta-ol transport (reversible) | ergosta-5,7,22,24(28)-tetraen-3beta-ol [endoplasmic reticulum] -> ergosta-5,7,22,24(28)-tetraen-3beta-ol [cytoplasm] | several | - | - | -
ergosta-5,7,22,24(28)-tetraen-3beta-ol transport (reversible) | ergosta-5,7,22,24(28)-tetraen-3beta-ol [cytoplasm] -> ergosta-5,7,22,24(28)-tetraen-3beta-ol [extracellular] | several | - | - | -
ergosta-5,7,22,24(28)-tetraen-3beta-ol transport | ergosta-5,7,22,24(28)-tetraen-3beta-ol [extracellular] -> ergosta-5,7,22,24(28)-tetraen-3beta-ol [cytoplasm] | several | - | - | -
S-adenosyl-L-methionine transport, cytoplasm-ER membrane | S-adenosyl-L-methionine [cytoplasm] -> S-adenosyl-L-methionine [endoplasmic reticulum membrane] | several | - | - | -
S-adenosyl-L-methionine transport, cytoplasm-ER membrane (reversible) | S-adenosyl-L-methionine [endoplasmic reticulum membrane] -> S-adenosyl-L-methionine [cytoplasm] | several | - | - | -
S-adenosyl-L-methionine transport | S-adenosyl-L-methionine [cytoplasm] -> S-adenosyl-L-methionine [nucleus] | several | - | - | -
S-adenosyl-L-methionine transport (reversible) | S-adenosyl-L-methionine [nucleus] -> S-adenosyl-L-methionine [cytoplasm] | several | - | - | -
S-Adenosyl-L-methionine:protein-C-terminal-S-farnesyl-L-cysteine O-methyltransferase (No1) | S-adenosyl-L-methionine + Protein C-terminal S-farnesyl-L-cysteine + 0.00022222 prot_A0A0L8RQ05 -> S-adenosyl-L-homocysteine + Protein C-terminal S-farnesyl-L-cysteine methyl ester | cytoplasm | - | A0A0L8RQ05_SACEU | -
S-Adenosyl-L-methionine:histone-L-lysine N6-methyltransferase (arm) | S-adenosyl-L-methionine + L-lysine-[histone] -> pmet_r_4193 | nucleus | - | A0A0L8RID4_SACEU or A0A0L8RP51_SACEU or A0A0L8RG69_SACEU | -
S-Adenosyl-L-methionine:histone-L-lysine N6-methyltransferase (No1) | pmet_r_4193 [nucleus] + 0.0073099 prot_A0A0L8RID4 [cytoplasm] -> H+ [nucleus] + S-adenosyl-L-homocysteine [nucleus] + N6-methyl-L-lysine-[histone] [nucleus] | several | - | A0A0L8RID4_SACEU | -
S-Adenosyl-L-methionine:histone-L-lysine N6-methyltransferase (reversible) (arm) | H+ + S-adenosyl-L-homocysteine + N6-methyl-L-lysine-[histone] -> pmet_r_4193_REV | nucleus | - | A0A0L8RID4_SACEU or A0A0L8RP51_SACEU or A0A0L8RG69_SACEU | -
S-Adenosyl-L-methionine:histone-L-lysine N6-methyltransferase (reversible) (No1) | 0.0073099 prot_A0A0L8RID4 [cytoplasm] + pmet_r_4193_REV [nucleus] -> S-adenosyl-L-methionine [nucleus] + L-lysine-[histone] [nucleus] | several | - | A0A0L8RID4_SACEU | -
S-Adenosyl-L-methionine:histone-L-lysine N6-methyltransferase (reversible) (No2) | 0.0073099 prot_A0A0L8RP51 [cytoplasm] + pmet_r_4193_REV [nucleus] -> S-adenosyl-L-methionine [nucleus] + L-lysine-[histone] [nucleus] | several | - | A0A0L8RP51_SACEU | -
S-Adenosyl-L-methionine:histone-L-lysine N6-methyltransferase (reversible) (No3) | 0.0073099 prot_A0A0L8RG69 [cytoplasm] + pmet_r_4193_REV [nucleus] -> S-adenosyl-L-methionine [nucleus] + L-lysine-[histone] [nucleus] | several | - | A0A0L8RG69_SACEU | -
S-Adenosyl-L-methionine:histone-L-lysine N6-methyltransferase (No2) | pmet_r_4193 [nucleus] + 0.0073099 prot_A0A0L8RP51 [cytoplasm] -> H+ [nucleus] + S-adenosyl-L-homocysteine [nucleus] + N6-methyl-L-lysine-[histone] [nucleus] | several | - | A0A0L8RP51_SACEU | -
S-Adenosyl-L-methionine:histone-L-lysine N6-methyltransferase (No3) | pmet_r_4193 [nucleus] + 0.0073099 prot_A0A0L8RG69 [cytoplasm] -> H+ [nucleus] + S-adenosyl-L-homocysteine [nucleus] + N6-methyl-L-lysine-[histone] [nucleus] | several | - | A0A0L8RG69_SACEU | -
protein N6-(octanoyl)lysine:sulfur sulfurtransferase (No1) | 2 S-adenosyl-L-methionine [mitochondrion] + Protein N6-(octanoyl)lysine [mitochondrion] + 2 Sulfur donor [mitochondrion] + 5.2312e-08 prot_A0A0L8RB87 [cytoplasm] -> 2 L-methionine [mitochondrion] + Protein N6-(lipoyl)lysine [mitochondrion] + 2 5'-Deoxyadenosine [mitochondrion] | several | - | A0A0L8RB87_SACEU | -
methionine transport | L-methionine [mitochondrion] -> L-methionine [cytoplasm] | several | - | A0A0L8RK29_SACEU or A0A0L8RN80_SACEU or A0A0L8RI56_SACEU or A0A0L8RFY0_SACEU or A0A0L8RMB0_SACEU or A0A0L8RL44_SACEU or A0A0L8RE62_SACEU or A0A0L8RPE7_SACEU or A0A0L8RE62_SACEU or A0A0L8RMK4_SACEU | -
protein N6-(octanoyl)lysine:sulfur sulfurtransferase (reversible) (No1) | 2 L-methionine [mitochondrion] + Protein N6-(lipoyl)lysine [mitochondrion] + 2 5'-Deoxyadenosine [mitochondrion] + 5.2312e-08 prot_A0A0L8RB87 [cytoplasm] -> 2 S-adenosyl-L-methionine [mitochondrion] + Protein N6-(octanoyl)lysine [mitochondrion] + 2 Sulfur donor [mitochondrion] | several | - | A0A0L8RB87_SACEU | -
octanoyl-[acp]:sulfur sulfurtransferase (No1) | octanoyl-ACP [mitochondrion] + 2 S-adenosyl-L-methionine [mitochondrion] + 2 Sulfur donor [mitochondrion] + 5.2312e-08 prot_A0A0L8RB87 [cytoplasm] -> 2 L-methionine [mitochondrion] + Lipoyl-[acp] [mitochondrion] + 2 5'-Deoxyadenosine [mitochondrion] | several | - | A0A0L8RB87_SACEU | -
octanoyl-[acp]:sulfur sulfurtransferase (reversible) (No1) | 2 L-methionine [mitochondrion] + Lipoyl-[acp] [mitochondrion] + 2 5'-Deoxyadenosine [mitochondrion] + 5.2312e-08 prot_A0A0L8RB87 [cytoplasm] -> octanoyl-ACP [mitochondrion] + 2 S-adenosyl-L-methionine [mitochondrion] + 2 Sulfur donor [mitochondrion] | several | - | A0A0L8RB87_SACEU | -
octanoyl-[acp]:protein N6-octanoyltransferase (No1) | octanoyl-ACP [mitochondrion] + Apoprotein [mitochondrion] + 2.0129e-05 prot_A0A0L8RER5 [cytoplasm] -> ACP1 [mitochondrion] + Protein N6-(octanoyl)lysine [mitochondrion] | several | - | A0A0L8RER5_SACEU | -
octanoyl-[acp]:protein N6-octanoyltransferase (reversible) (No1) | ACP1 [mitochondrion] + Protein N6-(octanoyl)lysine [mitochondrion] + 2.0129e-05 prot_A0A0L8RER5 [cytoplasm] -> octanoyl-ACP [mitochondrion] + Apoprotein [mitochondrion] | several | - | A0A0L8RER5_SACEU | -
lipoyl-[acp]:protein N6-lipoyltransferase (No1) | Apoprotein [mitochondrion] + Lipoyl-[acp] [mitochondrion] + 2.0129e-05 prot_A0A0L8RER5 [cytoplasm] -> ACP1 [mitochondrion] + Protein N6-(lipoyl)lysine [mitochondrion] | several | - | A0A0L8RER5_SACEU | -
lipoyl-[acp]:protein N6-lipoyltransferase (reversible) (No1) | ACP1 [mitochondrion] + Protein N6-(lipoyl)lysine [mitochondrion] + 2.0129e-05 prot_A0A0L8RER5 [cytoplasm] -> Apoprotein [mitochondrion] + Lipoyl-[acp] [mitochondrion] | several | - | A0A0L8RER5_SACEU | -
Thiamine thiazole synthase (Thiazole biosynthetic enzyme) (reversible) (No1) | 3 H2O + nicotinamide + ADP-5-ethyl-4-methylthiazole-2-carboxylate + 0.013889 prot_A0A0L8RJL2 -> L-glycine + NAD + Sulfur donor | cytoplasm | - | A0A0L8RJL2_SACEU | -
D-aminoacyl-tRNA deacylase (DTD) (EC 3.1.1.96) (D-tyrosyl-tRNA(Tyr) deacylase) (Gly-tRNA(Ala) deacylase) (EC 3.1.1.-) (reversible) (No1) | L-glycine + tRNA(Ala) + 9.2593e-07 prot_A0A0L8RM03 -> H2O + Glycyl-tRNA(Ala) | cytoplasm | - | A0A0L8RM03_SACEU | -
D-aminoacyl-tRNA deacylase (DTD) (EC 3.1.1.96) (D-tyrosyl-tRNA(Tyr) deacylase) (Gly-tRNA(Ala) deacylase) (EC 3.1.1.-) (No1) | H2O + Glycyl-tRNA(Ala) + 9.2593e-07 prot_A0A0L8RM03 -> L-glycine + tRNA(Ala) | cytoplasm | - | A0A0L8RM03_SACEU | -
L-cysteinylglycine transport | H+ [cytoplasm] + L-cysteinylglycine [cytoplasm] -> H+ [mitochondrion] + L-cysteinylglycine [mitochondrion] | several | - | - | -
Deaminated glutathione amidase (dGSH amidase) (EC 3.5.1.-) (Nitrilase homolog 1) (reversible) | 2-oxoglutarate + L-cysteinylglycine -> H2O + N-(4-oxoglutarate)-L-cysteinylglycine | mitochondrion | 3.5.1.- | A0A0L8RGD4_SACEU | -
Deaminated glutathione amidase (dGSH amidase) (EC 3.5.1.-) (Nitrilase homolog 1) | H2O + N-(4-oxoglutarate)-L-cysteinylglycine -> 2-oxoglutarate + L-cysteinylglycine | mitochondrion | 3.5.1.- | A0A0L8RGD4_SACEU | -
L-cysteinylglycine transport (reversible) | H+ [mitochondrion] + L-cysteinylglycine [mitochondrion] -> H+ [cytoplasm] + L-cysteinylglycine [cytoplasm] | several | - | - | -
L-alanylglycine transport via proton antiport (reversible) | H+ [vacuole] + Ala-Gly [vacuole] -> H+ [cytoplasm] + Ala-Gly [cytoplasm] | several | - | - | -
L-alanylglycine transport via proton antiport | H+ [cytoplasm] + Ala-Gly [cytoplasm] -> H+ [vacuole] + Ala-Gly [vacuole] | several | - | - | -
L-alanylglycine transport via proton antiport (reversible) | H+ [cytoplasm] + Ala-Gly [cytoplasm] -> H+ [extracellular] + Ala-Gly [extracellular] | several | - | A0A0L8RHU6_SACEU or A0A0L8RG23_SACEU | -
L-alanylglycine transport via proton antiport | H+ [extracellular] + Ala-Gly [extracellular] -> H+ [cytoplasm] + Ala-Gly [cytoplasm] | several | - | A0A0L8RHU6_SACEU or A0A0L8RG23_SACEU | -
Methionine aminopeptidase 2 (MAP 2) (MetAP 2) (EC 3.4.11.18) (Peptidase M) (No2) | pmet_r_4156 [vacuole] + 9.3478e-05 prot_A0A0L8RFD1 [cytoplasm] -> L-methionine [vacuole] + L-alanine [vacuole] | several | - | A0A0L8RFD1_SACEU | -
Met-Ala transport via proton symport (extracellular to cytosol) (reversible) | H+ [cytoplasm] + Met-Ala [cytoplasm] -> H+ [extracellular] + Met-Ala [extracellular] | several | - | A0A0L8RHU6_SACEU or A0A0L8RG23_SACEU | -
Met-Ala transport via proton symport (extracellular to cytosol) | H+ [extracellular] + Met-Ala [extracellular] -> H+ [cytoplasm] + Met-Ala [cytoplasm] | several | - | A0A0L8RHU6_SACEU or A0A0L8RG23_SACEU | -
Methionine aminopeptidase 2 (MAP 2) (MetAP 2) (EC 3.4.11.18) (Peptidase M) (reversible) (No2) | 9.3478e-05 prot_A0A0L8RFD1 [cytoplasm] + pmet_r_4156_REV [vacuole] -> H2O [vacuole] + Met-Ala [vacuole] | several | - | A0A0L8RFD1_SACEU | -
L-methionine:oxidized-thioredoxin S-oxidoreductase (reversible) | TRX1 + L-Methionine S-oxide -> H2O + L-methionine + TRX1 disulphide | cytoplasm | 1.8.4.14 | A0A0L8RGD1_SACEU | -
L-methionine S-oxide transport via diffusion (extracellular) (reversible) | L-Methionine S-oxide [cytoplasm] -> L-Methionine S-oxide [extracellular] | several | - | - | -
L-methionine S-oxide transport via diffusion (extracellular) | L-Methionine S-oxide [extracellular] -> L-Methionine S-oxide [cytoplasm] | several | - | - | -
2-keto-4-methylthiobutyrate transamination (No2) | pmet_r_0026 + 2.584e-07 prot_A0A0L8RIQ0 -> 2-oxoglutarate + L-methionine | cytoplasm | - | A0A0L8RIQ0_SACEU | -
2-keto-4-methylthiobutyrate transamination (No3) | pmet_r_0026 + 2.584e-07 prot_A0A0L8RHA7 -> 2-oxoglutarate + L-methionine | cytoplasm | - | A0A0L8RHA7_SACEU | -
3-oxopropanoate carboxy-lyase | H+ + 3-oxopropanoate -> acetaldehyde + CO2 | cytoplasm | 4.1.1.-, 4.2.1.155 | - | -
3-Oxalomalate transport via proton symport (reversible) | H+ [cytoplasm] + 3-oxalomalate(3-) [cytoplasm] -> H+ [extracellular] + 3-oxalomalate(3-) [extracellular] | several | - | - | -
3-Oxalomalate transport via proton symport | H+ [extracellular] + 3-oxalomalate(3-) [extracellular] -> H+ [cytoplasm] + 3-oxalomalate(3-) [cytoplasm] | several | - | - | -
citrate hydroxymutase (arm) | citrate -> pmet_r_4262 | mitochondrion | - | A0A0L8REX6_SACEU or A0A0L8RGC2_SACEU | -
citrate hydroxymutase (No1) | 1.382e-10 prot_A0A0L8REX6 [cytoplasm] + pmet_r_4262 [mitochondrion] -> isocitrate [mitochondrion] | several | - | A0A0L8REX6_SACEU | -
citrate hydroxymutase (reversible) (arm) | isocitrate -> pmet_r_4262_REV | mitochondrion | - | A0A0L8REX6_SACEU or A0A0L8RGC2_SACEU | -
citrate hydroxymutase (reversible) (No1) | 1.382e-10 prot_A0A0L8REX6 [cytoplasm] + pmet_r_4262_REV [mitochondrion] -> citrate [mitochondrion] | several | - | A0A0L8REX6_SACEU | -
citrate hydroxymutase (reversible) (No2) | 1.382e-10 prot_A0A0L8RGC2 [cytoplasm] + pmet_r_4262_REV [mitochondrion] -> citrate [mitochondrion] | several | - | A0A0L8RGC2_SACEU | -
citrate hydroxymutase (No2) | 1.382e-10 prot_A0A0L8RGC2 [cytoplasm] + pmet_r_4262 [mitochondrion] -> isocitrate [mitochondrion] | several | - | A0A0L8RGC2_SACEU | -
citrate transport (reversible) | citrate [cytoplasm] -> citrate [extracellular] | several | - | - | -
citrate transport | citrate [extracellular] -> citrate [cytoplasm] | several | - | - | -
Phosphoenolpyruvate transport in via proton symport (reversible) | H+ [cytoplasm] + phosphoenolpyruvate [cytoplasm] -> H+ [extracellular] + phosphoenolpyruvate [extracellular] | several | - | - | -
Phosphoenolpyruvate transport in via proton symport | H+ [extracellular] + phosphoenolpyruvate [extracellular] -> H+ [cytoplasm] + phosphoenolpyruvate [cytoplasm] | several | - | - | -
ATP:D-ribulose 5-phosphotransferase | ADP + D-ribulose 5-phosphate + H+ -> ATP + D-ribulose | cytoplasm | 2.7.1.16, 2.7.1.47 | Saccharomyces_eubayanus@Seq_2449 | -
ATP:D-ribulose 5-phosphotransferase (reversible) | ATP + D-ribulose -> ADP + D-ribulose 5-phosphate + H+ | cytoplasm | 2.7.1.16, 2.7.1.47 | Saccharomyces_eubayanus@Seq_2449 | -
glutaminase | H2O + L-glutamine -> ammonium + L-glutamate | cytoplasm | - | A0A0L8RNL7_SACEU or A0A0L8RD99_SACEU or A0A0L8RNL7_SACEU | -
L-glutamine transport | H+ [vacuole] + L-glutamine [cytoplasm] -> H+ [cytoplasm] + L-glutamine [vacuole] | several | - | A0A0L8RGM6_SACEU | -
L-glutamine transport | L-glutamine [cytoplasm] -> L-glutamine [nucleus] | several | - | - | -
L-glutamine transport (reversible) | L-glutamine [nucleus] -> L-glutamine [cytoplasm] | several | - | - | -
L-glutamine transport | L-glutamine [cytoplasm] -> L-glutamine [mitochondrion] | several | - | - | -
L-glutamine transport (reversible) | L-glutamine [mitochondrion] -> L-glutamine [cytoplasm] | several | - | - | -
L-glutamine transport (reversible) | H+ [cytoplasm] + L-glutamine [cytoplasm] -> H+ [extracellular] + L-glutamine [extracellular] | several | - | A0A0L8RK29_SACEU or A0A0L8RN80_SACEU or A0A0L8RI56_SACEU or A0A0L8RFY0_SACEU or A0A0L8RMB0_SACEU or A0A0L8RL44_SACEU or A0A0L8RE62_SACEU or A0A0L8RPE7_SACEU or A0A0L8RE62_SACEU or A0A0L8R9H1_SACEU or A0A0L8RMK4_SACEU | -
L-glutamine transport | H+ [extracellular] + L-glutamine [extracellular] -> H+ [cytoplasm] + L-glutamine [cytoplasm] | several | - | A0A0L8RK29_SACEU or A0A0L8RN80_SACEU or A0A0L8RI56_SACEU or A0A0L8RFY0_SACEU or A0A0L8RMB0_SACEU or A0A0L8RL44_SACEU or A0A0L8RE62_SACEU or A0A0L8RPE7_SACEU or A0A0L8RE62_SACEU or A0A0L8R9H1_SACEU or A0A0L8RMK4_SACEU | -
Glutamyl-tRNA(Gln) amidotransferase subunit B, mitochondrial (Glu-AdT subunit B) (EC 6.3.5.-) (Cytochrome c oxidase assembly factor PET112) (No1) | ATP [mitochondrion] + H2O [mitochondrion] + L-glutamyl-tRNA(Gln) [mitochondrion] + L-glutamine [mitochondrion] + 4.3403e-05 prot_A0A0L8RNN9 [cytoplasm] -> ADP [mitochondrion] + 2 H+ [mitochondrion] + L-glutamate [mitochondrion] + phosphate [mitochondrion] + Gln-tRNA(Gln) [mitochondrion] | several | - | A0A0L8RNN9_SACEU | -
L-cysteine:sulfur-acceptor sulfurtransferase (reversible) | L-alanine + (sulfur carrier)-SH -> (sulfur carrier)-H + L-cysteine | mitochondrion | 2.8.1.7 | A0A0L8RMH1_SACEU | -
soluble fumarate reductase (No2) | 4.2215e-07 prot_A0A0L8RL65 + pmet_r_0455 -> FAD + succinate | cytoplasm | - | A0A0L8RL65_SACEU | -
fumarate reductase (arm) | FADH2 + fumarate -> pmet_r_0454 | mitochondrion | - | A0A0L8RGU6_SACEU or A0A0L8RL65_SACEU | -
fumarate reductase (No1) | pmet_r_0454 [mitochondrion] + 4.2215e-07 prot_A0A0L8RGU6 [cytoplasm] -> FAD [mitochondrion] + succinate [mitochondrion] | several | - | A0A0L8RGU6_SACEU | -
fumarate reductase (No2) | pmet_r_0454 [mitochondrion] + 4.2215e-07 prot_A0A0L8RL65 [cytoplasm] -> FAD [mitochondrion] + succinate [mitochondrion] | several | - | A0A0L8RL65_SACEU | -
succinate:NAD+ oxidoreductase (arm) | fumarate + H+ + NADH -> pmet_r_4264 | mitochondrion | - | A0A0L8RGU6_SACEU or A0A0L8RL65_SACEU | -
succinate:NAD+ oxidoreductase (No1) | 4.2215e-07 prot_A0A0L8RGU6 [cytoplasm] + pmet_r_4264 [mitochondrion] -> NAD [mitochondrion] + succinate [mitochondrion] | several | - | A0A0L8RGU6_SACEU | -
succinate:NAD+ oxidoreductase (No2) | 4.2215e-07 prot_A0A0L8RL65 [cytoplasm] + pmet_r_4264 [mitochondrion] -> NAD [mitochondrion] + succinate [mitochondrion] | several | - | A0A0L8RL65_SACEU | -
fumarate reductase (reversible) (No2) | 4.2215e-07 prot_A0A0L8RL65 [cytoplasm] + pmet_r_0454_REV [mitochondrion] -> FADH2 [mitochondrion] + fumarate [mitochondrion] | several | - | A0A0L8RL65_SACEU | -
2-aminobutyrate transport (reversible) | H+ [cytoplasm] + 2-aminobutanoate [cytoplasm] -> H+ [extracellular] + 2-aminobutanoate [extracellular] | several | - | - | -
2-aminobutyrate transport | H+ [extracellular] + 2-aminobutanoate [extracellular] -> H+ [cytoplasm] + 2-aminobutanoate [cytoplasm] | several | - | - | -
Pyridoxine:NADP+ 4-oxidoreductase (reversible) | H+ + NADPH + pyridoxal -> NADP(+) + pyridoxine | cytoplasm | 1.1.1.65 | A0A0L8RAD5_SACEU | -
pyridoxine symport (reversible) | H+ [cytoplasm] + pyridoxine [cytoplasm] -> H+ [extracellular] + pyridoxine [extracellular] | several | - | A0A0L8RJ27_SACEU | -
pyridoxine symport | H+ [extracellular] + pyridoxine [extracellular] -> H+ [cytoplasm] + pyridoxine [cytoplasm] | several | - | A0A0L8RJ27_SACEU | -
4-hydroxybenzoate formation | 4-hydroxybenzoyl-CoA + H2O -> 4-hydroxybenzoate + CoA + H+ | mitochondrion | - | - | -
4-hydroxybenzoate transport (reversible) | 4-hydroxybenzoate [mitochondrion] -> 4-hydroxybenzoate [cytoplasm] | several | - | - | -
4-hydroxybenzoate transport | 4-hydroxybenzoate [cytoplasm] -> 4-hydroxybenzoate [mitochondrion] | several | - | - | -
acyl carrier protein synthase | CoA + H2O -> adenosine 3',5'-bismonophosphate + 2 H+ + pantetheine 4'-phosphate | mitochondrion | 2.7.8.7 | A0A0L8R9S5_SACEU | -
adenosine 3',5'-bisphosphate transport (reversible) | adenosine 3',5'-bismonophosphate [mitochondrion] -> adenosine 3',5'-bismonophosphate [cytoplasm] | several | - | A0A0L8RA92_SACEU | -
adenosine 3',5'-bisphosphate transport | adenosine 3',5'-bismonophosphate [cytoplasm] -> adenosine 3',5'-bismonophosphate [mitochondrion] | several | - | A0A0L8RA92_SACEU | -
PAP uniport (reversible) | adenosine 3',5'-bismonophosphate [cytoplasm] -> adenosine 3',5'-bismonophosphate [extracellular] | several | - | - | -
PAP uniport | adenosine 3',5'-bismonophosphate [extracellular] -> adenosine 3',5'-bismonophosphate [cytoplasm] | several | - | - | -
panthetheine-phosphate adenylyltransferase | ATP + H+ + pantetheine 4'-phosphate -> 3'-dephospho-CoA + diphosphate | mitochondrion | - | - | -
panthetheine 4'-phosphate transport (reversible) | pantetheine 4'-phosphate [mitochondrion] -> pantetheine 4'-phosphate [cytoplasm] | several | - | - | -
panthetheine 4'-phosphate transport | pantetheine 4'-phosphate [cytoplasm] -> pantetheine 4'-phosphate [mitochondrion] | several | - | - | -
glycine C-acetyltransferase | CoA + L-2-amino-3-oxobutanoate -> acetyl-CoA + L-glycine | cytoplasm | - | - | -
lactaldehyde dehydrogenase | (S)-lactaldehyde + H2O + NAD -> (S)-lactate + 2 H+ + NADH | cytoplasm | - | A0A0L8RIY0_SACEU or A0A0L8RHL4_SACEU or A0A0L8RIY0_SACEU | -
L-lactate transport | (S)-lactate [cytoplasm] -> (S)-lactate [mitochondrion] | several | - | A0A0L8RFB6_SACEU | -
L-lactate transport (reversible) | (S)-lactate [mitochondrion] -> (S)-lactate [cytoplasm] | several | - | A0A0L8RFB6_SACEU | -
NADH dehydrogenase, cytosolic/mitochondrial | H+ [cytoplasm] + NADH [cytoplasm] + ubiquinone-6 [mitochondrion] -> NAD [cytoplasm] + ubiquinol-6 [mitochondrion] | several | 1.6.5.9 | A0A0L8RMA3_SACEU or A0A0L8RDF9_SACEU | -
NADH:ubiquinone oxidoreductase | H+ + NADH + ubiquinone-6 -> NAD + ubiquinol-6 | mitochondrion | 1.6.5.9 | A0A0L8RCT6_SACEU or A0A0L8RME6_SACEU | -
nucleoside diphosphatase | H2O + UDP -> H+ + phosphate + UMP | Golgi | 3.6.1.42 | A0A0L8RL71_SACEU | -
UMP transport (reversible) | UMP [Golgi] -> UMP [cytoplasm] | several | - | - | -
UMP transport | UMP [cytoplasm] -> UMP [nucleus] | several | - | - | -
UMP kinase | ATP + UMP -> ADP + UDP | nucleus | 2.7.4.14 | - | -
UMP transport (reversible) | UMP [nucleus] -> UMP [cytoplasm] | several | - | - | -
RNA pseudoreaction | 0.0445348 AMP + 0.0432762 CMP + 0.0445348 GMP + 0.0579921 UMP -> RNA | cytoplasm | - | - | -
UMP transport | UMP [cytoplasm] -> UMP [Golgi] | several | - | - | -
UMP transport | UMP [cytoplasm] -> UMP [endoplasmic reticulum] | several | - | - | -
UDP-N-acetyl-D-glucosamine:dolichyl-phosphate N-acetyl-D-glucosamine phosphotransferase (reversible) | N-Acetyl-D-glucosaminyldiphosphodolichol + UMP -> dolichyl phosphate + UDP-N-acetyl-alpha-D-glucosamine | endoplasmic reticulum | 2.7.8.15 | A0A0L8RM17_SACEU | -
UDP-N-acetyl-D-glucosamine:dolichyl-phosphate N-acetyl-D-glucosamine phosphotransferase | dolichyl phosphate + UDP-N-acetyl-alpha-D-glucosamine -> N-Acetyl-D-glucosaminyldiphosphodolichol + UMP | endoplasmic reticulum | 2.7.8.15 | A0A0L8RM17_SACEU | -
UDP-N-acetylglucosamine transferase subunit ALG14 (Asparagine-linked glycosylation protein 14) (No1) | UDP-N-acetyl-alpha-D-glucosamine [endoplasmic reticulum] + N-Acetyl-D-glucosaminyldiphosphodolichol [endoplasmic reticulum] + 5.848e-07 prot_A0A0L8RJ26 [cytoplasm] + 5.848e-07 prot_A0A0L8RLK2 [cytoplasm] -> H+ [endoplasmic reticulum] + UDP [endoplasmic reticulum] + N,N'-Chitobiosyldiphosphodolichol [endoplasmic reticulum] | several | - | A0A0L8RLK2_SACEU and A0A0L8RJ26_SACEU | -
UDP-N-acetylglucosamine transferase subunit ALG14 (Asparagine-linked glycosylation protein 14) (reversible) (No1) | H+ [endoplasmic reticulum] + UDP [endoplasmic reticulum] + N,N'-Chitobiosyldiphosphodolichol [endoplasmic reticulum] + 0.00018519 prot_A0A0L8RJ26 [cytoplasm] + 0.00018519 prot_A0A0L8RLK2 [cytoplasm] -> UDP-N-acetyl-alpha-D-glucosamine [endoplasmic reticulum] + N-Acetyl-D-glucosaminyldiphosphodolichol [endoplasmic reticulum] | several | - | A0A0L8RLK2_SACEU and A0A0L8RJ26_SACEU | -